NAD(+) biosynthesis in Segniliparus rotundus DSM 44985

Class: Cofactor biosynthesis. Proteins placed by automatic annotation (unreviewed entries).

Sub-pathway: nicotinate D-ribonucleotide from nicotinate
Step 1 of 1: nicotinate phosphoribosyltransferase (EC 6.3.4.21). Genes: Srot_1514 (D6Z7P7)
  5-phospho-alpha-D-ribose 1-diphosphate + nicotinate + ATP + H2O = nicotinate beta-D-ribonucleotide + ADP + phosphate + diphosphate [RHEA:36163]

Sub-pathway: nicotinate D-ribonucleotide from quinolinate
Step 1 of 1: nicotinate-nucleotide diphosphorylase (carboxylating) (EC 2.4.2.19). Genes: Srot_0710 (D6ZDC8)
  nicotinate beta-D-ribonucleotide + CO2 + diphosphate = quinolinate + 5-phospho-alpha-D-ribose 1-diphosphate + 2 H(+) [RHEA:12733]

Sub-pathway: deamido-NAD(+) from nicotinate D-ribonucleotide
Step 1 of 1: nicotinate-nucleotide adenylyltransferase (EC 2.7.7.18). Genes: nadD (Srot_1006, D6ZEV5)
  nicotinate beta-D-ribonucleotide + ATP + H(+) = deamido-NAD(+) + diphosphate [RHEA:22860]

Sub-pathway: NAD(+) from deamido-NAD(+) (ammonia route)
Step 1 of 1: NAD(+) synthase (EC 6.3.1.5). Genes: nadE (Srot_1281, D6ZFM6)
  deamido-NAD(+) + NH4(+) + ATP = AMP + diphosphate + NAD(+) + H(+) [RHEA:21188]

Not placed at a step:
Other members. Genes: Srot_0709 (D6ZDC7)
